Organism: Faecalicoccus pleomorphus. Proteins placed by automatic annotation (unreviewed entries).

Other members. Genes: mtnN (NCTC11087_02084, A0A380LMQ2)

Pathway: L-methionine biosynthesis via salvage pathway (amino-acid biosynthesis) in Faecalicoccus pleomorphus.
